L-serine biosynthesis in Marinobacter halophilus

Class: Amino-acid biosynthesis. Proteins placed by automatic annotation (unreviewed entries).

Sub-pathway: L-serine from 3-phospho-D-glycerate
Step 1 of 3: phosphoglycerate dehydrogenase (EC 1.1.1.95); 2-oxoglutarate reductase (EC 1.1.1.399). Genes: C7H08_11120 (A0A2T1KEB4)
  (2R)-3-phosphoglycerate + NAD(+) = 3-phosphooxypyruvate + NADH + H(+) [RHEA:12641]
  (R)-2-hydroxyglutarate + NAD(+) = 2-oxoglutarate + NADH + H(+) [RHEA:49612]
Step 2 of 3: phosphoserine transaminase (EC 2.6.1.52). Genes: serC (C7H08_04400, A0A2T1KGS4)
  O-phospho-L-serine + 2-oxoglutarate = 3-phosphooxypyruvate + L-glutamate [RHEA:14329]
  4-(phosphooxy)-L-threonine + 2-oxoglutarate = (R)-3-hydroxy-2-oxo-4-phosphooxybutanoate + L-glutamate [RHEA:16573]
Step 3 of 3: phosphoserine phosphatase (EC 3.1.3.3). Genes: serB (C7H08_10965, A0A2T1KDH2)
  O-phospho-L-serine + H2O = L-serine + phosphate [RHEA:21208]
  O-phospho-D-serine + H2O = D-serine + phosphate [RHEA:24873]
